Purine nucleoside salvage in Dokdonia donghaensis DSW-1

Class: Purine metabolism. Proteins placed by automatic annotation (unreviewed entries).

Other members. Genes: NV36_06275 (A0A0A2GVY8)
